Organism: Derxia gummosa DSM 723. Proteins placed by automatic annotation (unreviewed entries).

Member: trehalose-phosphatase (EC 3.1.3.12). Genes: otsB (A0A8B6X2D7)
  alpha,alpha-trehalose 6-phosphate + H2O = alpha,alpha-trehalose + phosphate [RHEA:23420]
Other members. Genes: treZ (A0A8B6XB39)

Pathway: trehalose biosynthesis (glycan biosynthesis) in Derxia gummosa DSM 723.
